# Selenocompound metabolism - Maniola jurtina (meadow brown)
KEGG pathway mju00450
Organism: Maniola jurtina (meadow brown) (Eukaryotes > Animals > Insects > Lepidoptera)
Projected from a reference pathway through KEGG orthologs, so not all of it need apply to this organism.
Class: Metabolism > Metabolism of other amino acids

[Reactions]
Hydrogen selenide => Selenophosphoric acid. ATP + Hydrogen selenide + H2O <=> AMP + Selenophosphoric acid + Orthophosphate (R03595, EC 2.7.9.3). Catalysed by selenide, water dikinase: Sps1 (123875653).
Selenate => Adenylyl selenate. ATP + Selenate <=> Diphosphate + Adenylyl selenate (R04929, EC 2.7.7.4). Catalysed by 3'-phosphoadenosine 5'-phosphosulfate synthase: Papss (123866852).
Se-Methyl-L-selenocysteine => Methaneselenol. Se-Methyl-L-selenocysteine + H2O <=> Pyruvate + Ammonia + Methaneselenol (R09366, EC 4.4.1.1, 4.4.1.13). Catalysed by kynurenine---oxoglutarate transaminase / cysteine-S-conjugate beta-lyase / glutamine---phenylpyruvate transaminase: Kyat (123881303); cystathionine gamma-lyase: Cth (123877269).
Se-Methyl-L-selenocysteine => Methylselenopyruvate. Se-Methyl-L-selenocysteine + 4-Methylthio-2-oxobutanoic acid <=> Methylselenopyruvate + L-Methionine (R09373, EC 2.6.1.-). Catalysed by kynurenine---oxoglutarate transaminase / cysteine-S-conjugate beta-lyase / glutamine---phenylpyruvate transaminase: Kyat.
L-Selenocystathionine => Selenohomocysteine. L-Selenocystathionine + H2O <=> Selenohomocysteine + Ammonia + Pyruvate (R04941, EC 4.4.1.13). Catalysed by kynurenine---oxoglutarate transaminase / cysteine-S-conjugate beta-lyase / glutamine---phenylpyruvate transaminase: Kyat.
L-Selenomethionine => Methaneselenol. L-Selenomethionine + H2O <=> Methaneselenol + Ammonia + 2-Oxobutanoate (R04770, EC 4.4.1.1). Catalysed by cystathionine gamma-lyase: Cth.
L-Selenomethionine => Selenomethionyl-tRNA(Met). ATP + L-Selenomethionine + tRNA(Met) <=> AMP + Diphosphate + Selenomethionyl-tRNA(Met) (R04773, EC 6.1.1.10). Catalysed by methionyl-tRNA synthetase: MetRS-m (123877790), MetRS (123879200).
Selenite => Hydrogen selenide. Hydrogen selenide + 3 NADP+ + 3 H2O <=> Selenite + 3 NADPH + 5 H+ (R03596, EC 1.8.1.9). Catalysed by thioredoxin reductase (NADPH): Trxr1 (123881126).
Methylselenic acid => Methaneselenol. 2 NADPH + 2 H+ + Methylselenic acid <=> 2 NADP+ + 2 H2O + Methaneselenol (R09372, EC 1.8.1.9). Catalysed by thioredoxin reductase (NADPH): Trxr1.
